Chorismate biosynthesis in Flexivirga oryzae

Class: Metabolic intermediate biosynthesis. Proteins placed by automatic annotation (unreviewed entries).

Sub-pathway: chorismate from D-erythrose 4-phosphate and phosphoenolpyruvate
Step 1 of 7: 3-deoxy-7-phosphoheptulonate synthase (EC 2.5.1.54). Genes: FHU39_002281 (A0A839N4R2)
  D-erythrose 4-phosphate + phosphoenolpyruvate + H2O = 7-phospho-2-dehydro-3-deoxy-D-arabino-heptonate + phosphate [RHEA:14717]
Step 2 of 7: 3-dehydroquinate synthase (EC 4.2.3.4). Genes: aroB (FHU39_001275, A0A839N970)
  7-phospho-2-dehydro-3-deoxy-D-arabino-heptonate = 3-dehydroquinate + phosphate [RHEA:21968]
Step 3 of 7: 3-dehydroquinate dehydratase (EC 4.2.1.10). Genes: aroQ (FHU39_004282, A0A839N907)
  3-dehydroquinate = 3-dehydroshikimate + H2O [RHEA:21096]
Step 5 of 7: shikimate kinase (EC 2.7.1.71). Genes: aroK (FHU39_001274, A0A839N0P1)
  shikimate + ATP = 3-phosphoshikimate + ADP + H(+) [RHEA:13121]
Step 6 of 7: 3-phosphoshikimate 1-carboxyvinyltransferase (EC 2.5.1.19). Genes: aroA (FHU39_000074, A0A839MXB1)
  3-phosphoshikimate + phosphoenolpyruvate = 5-O-(1-carboxyvinyl)-3-phosphoshikimate + phosphate [RHEA:21256]
Step 7 of 7: chorismate synthase (EC 4.2.3.5). Genes: aroC (FHU39_001273, A0A839N3C5)
  5-O-(1-carboxyvinyl)-3-phosphoshikimate = chorismate + phosphate [RHEA:21020]
